Organism: Jannaschia seosinensis. Proteins placed by automatic annotation (unreviewed entries).

Other members. Genes: punA (JSE7799_01591, A0A0M7BAA7)

Pathway: purine nucleoside salvage (purine metabolism) in Jannaschia seosinensis.
